EMBL GEMs Novosphingobium lindaniclasticum LE124: Transport, Inner Membrane
Organism: Novosphingobium lindaniclasticum LE124
120 reactions and 43 genes.
The model file names no subsystems; reactions are grouped by the subsystem or pathway that their identifiers have in BiGG, VMH, KEGG or MetaCyc, so a group may be only a fragment of its pathway.

1. 2-Acyl-sn-glycero-3-phosphoethanolamine (n-C12:0) transporter via facilitated diffusion (periplasm)
   2-Acyl-sn-glycero-3-phosphoethanolamine (n-C12:0) [periplasm] → 2-Acyl-sn-glycero-3-phosphoethanolamine (n-C12:0) [cytosol]

2. 2-Acyl-sn-glycero-3-phosphoethanolamine (n-C14:0) transporter via facilitated diffusion (periplasm)
   2-Acyl-sn-glycero-3-phosphoethanolamine (n-C14:0) [periplasm] → 2-Acyl-sn-glycero-3-phosphoethanolamine (n-C14:0) [cytosol]

3. 2-Acyl-sn-glycero-3-phosphoethanolamine (n-C14:1) transporter via facilitated diffusion (periplasm)
   2-Acyl-sn-glycero-3-phosphoethanolamine (n-C14:1) [periplasm] → 2-Acyl-sn-glycero-3-phosphoethanolamine (n-C14:1) [cytosol]

4. 2-Acyl-sn-glycero-3-phosphoethanolamine (n-C16:0) transporter via facilitated diffusion (periplasm)
   2-Acyl-sn-glycero-3-phosphoethanolamine (n-C16:0) [periplasm] → 2-Acyl-sn-glycero-3-phosphoethanolamine (n-C16:0) [cytosol]

5. 2-Acyl-sn-glycero-3-phosphoethanolamine (n-C16:1) transporter via facilitated diffusion (periplasm)
   2-Acyl-sn-glycero-3-phosphoethanolamine (n-C16:1) [periplasm] → 2-Acyl-sn-glycero-3-phosphoethanolamine (n-C16:1) [cytosol]

6. 2-Acyl-sn-glycero-3-phosphoethanolamine (n-C18:0) transporter via facilitated diffusion (periplasm)
   2-Acyl-sn-glycero-3-phosphoethanolamine (n-C18:0) [periplasm] → 2-Acyl-sn-glycero-3-phosphoethanolamine (n-C18:0) [cytosol]

7. 2-Acyl-sn-glycero-3-phosphoethanolamine (n-C18:1) transporter via facilitated diffusion (periplasm)
   2-Acyl-sn-glycero-3-phosphoethanolamine (n-C18:1) [periplasm] → 2-Acyl-sn-glycero-3-phosphoethanolamine (n-C18:1) [cytosol]

8. 2-Acyl-sn-glycero-3-phosphoglycerol (n-C12:0) transporter via facilitated diffusion (periplasm)
   2-Acyl-sn-glycero-3-phosphoglycerol (n-C12:0) [periplasm] → 2-Acyl-sn-glycero-3-phosphoglycerol (n-C12:0) [cytosol]

9. 2-Acyl-sn-glycero-3-phosphoglycerol (n-C14:0) transporter via facilitated diffusion (periplasm)
   2-Acyl-sn-glycero-3-phosphoglycerol (n-C14:0) [periplasm] → 2-Acyl-sn-glycero-3-phosphoglycerol (n-C14:0) [cytosol]

10. 2-Acyl-sn-glycero-3-phosphoglycerol (n-C14:1) transporter via facilitated diffusion (periplasm)
   2-Acyl-sn-glycero-3-phosphoglycerol (n-C14:1) [periplasm] → 2-Acyl-sn-glycero-3-phosphoglycerol (n-C14:1) [cytosol]

11. 2-Acyl-sn-glycero-3-phosphoglycerol (n-C16:0) transporter via facilitated diffusion (periplasm)
   2-Acyl-sn-glycero-3-phosphoglycerol (n-C16:0) [periplasm] → 2-Acyl-sn-glycero-3-phosphoglycerol (n-C16:0) [cytosol]

12. 2-Acyl-sn-glycero-3-phosphoglycerol (n-C16:1) transporter via facilitated diffusion (periplasm)
   2-Acyl-sn-glycero-3-phosphoglycerol (n-C16:1) [periplasm] → 2-Acyl-sn-glycero-3-phosphoglycerol (n-C16:1) [cytosol]

13. 2-Acyl-sn-glycero-3-phosphoglycerol (n-C18:0) transporter via facilitated diffusion (periplasm)
   2-Acyl-sn-glycero-3-phosphoglycerol (n-C18:0) [periplasm] → 2-Acyl-sn-glycero-3-phosphoglycerol (n-C18:0) [cytosol]

14. 2-Acyl-sn-glycero-3-phosphoglycerol (n-C18:1) transporter via facilitated diffusion (periplasm)
   2-Acyl-sn-glycero-3-phosphoglycerol (n-C18:1) [periplasm] → 2-Acyl-sn-glycero-3-phosphoglycerol (n-C18:1) [cytosol]

15. 3,4DHBZ1t LPAREN pp RPAREN
   H+ [periplasm] + 3,4-Dihydroxybenzoate [periplasm] ⇌ H+ [cytosol] + 3,4-Dihydroxybenzoate [cytosol]
   Genes: WP_040713234.1

16. H+/Isovalerate symport (periplasm)
   H+ [periplasm] + 3-Methylbutanoic acid [periplasm] → H+ [cytosol] + 3-Methylbutanoic acid [cytosol]

17. 3OXOADPt LPAREN pp RPAREN
   H+ [periplasm] + 3-Oxoadipate [periplasm] ⇌ H+ [cytosol] + 3-Oxoadipate [cytosol]
   Genes: WP_031341490.1

18. 4 hydroxyphenylacetate transport in via proton symport periplasm
   H+ [periplasm] + 4-Hydroxyphenylacetate [periplasm] → H+ [cytosol] + 4-Hydroxyphenylacetate [cytosol]
   Genes: WP_021232534.1

19. Acetate reversible transport via proton symport (periplasm)
   Acetate [periplasm] + H+ [periplasm] ⇌ Acetate [cytosol] + H+ [cytosol]
   Genes: WP_021234682.1

20. 2-oxoglutarate reversible transport via symport (periplasm)
   2-Oxoglutarate [periplasm] + H+ [periplasm] ⇌ 2-Oxoglutarate [cytosol] + H+ [cytosol]
   Genes: WP_031341490.1 or WP_031343287.1

21. Arginine/agmatine antiport (periplasm)
   Agmatine [cytosol] + L-Arginine [periplasm] ⇌ L-Arginine [cytosol] + Agmatine [periplasm]
   Genes: WP_021235760.1

22. Arsenite transporter via sodium antiport (periplasm)
   Arsenite [cytosol] + Sodium [periplasm] → Sodium [cytosol] + Arsenite [periplasm]

23. Arsenate reversible transport via symport (periplasm)
   H+ [periplasm] + Arsenate [periplasm] ⇌ Arsenate [cytosol] + H+ [cytosol]
   Genes: WP_021233518.1

24. Aspartate transport via proton symport (2 H) (periplasm)
   L-Aspartate [periplasm] + 2 H+ [periplasm] → L-Aspartate [cytosol] + 2 H+ [cytosol]
   Genes: WP_021234682.1

25. L-aspartate transport in via proton symport (periplasm)
   L-Aspartate [periplasm] + H+ [periplasm] → L-Aspartate [cytosol] + H+ [cytosol]
   Genes: WP_021234351.1

26. Benzoate transport in via proton symport (periplasm)
   H+ [periplasm] + Benzoate [periplasm] → H+ [cytosol] + Benzoate [cytosol]
   Genes: WP_021234682.1 or WP_081674005.1

27. CO2 transporter via diffusion (periplasm)
   CO2 [periplasm] ⇌ CO2 [cytosol]
   Genes: none (spontaneous)

28. P-cresol transport out via proton antiport (periplasm)
   P-Cresol [cytosol] + H+ [periplasm] → H+ [cytosol] + P-Cresol [periplasm]

29. L-carnitine outward transport (H+ antiport)
   L-Carnitine [periplasm] + H+ [periplasm] ⇌ L-Carnitine [cytosol] + H+ [cytosol]
   Genes: WP_021232553.1

30. Chromate transport via ABC system (periplasm)
   ATP [cytosol] + H2O [cytosol] + Chromate [periplasm] → ADP [cytosol] + H+ [cytosol] + Phosphate [cytosol] + Chromate [cytosol]
   Genes: WP_021232133.1 and WP_021232135.1 and WP_031341313.1 and WP_081673849.1

31. Crotonobetaine transport via ABC system (periplasm)
   ATP [cytosol] + H2O [cytosol] + Crotonobetaine [periplasm] → ADP [cytosol] + Crotonobetaine [cytosol] + H+ [cytosol] + Phosphate [cytosol]

32. Cronobetaine outward transport (H+ antiport)
   Crotonobetaine [periplasm] + H+ [periplasm] ⇌ Crotonobetaine [cytosol] + H+ [cytosol]
   Genes: WP_021232553.1

33. L-cysteine export via ABC system (cytoplasm to periplasm), EC 3.6.3.21
   ATP [cytosol] + L-Cysteine [cytosol] + H2O [cytosol] → ADP [cytosol] + H+ [cytosol] + Phosphate [cytosol] + L-Cysteine [periplasm]
   Genes: (WP_021234041.1 and WP_031342097.1) or (WP_031342097.1 and WP_081673975.1)

34. D-alanine transport in via proton symport (periplasm)
   D-Alanine [periplasm] + H+ [periplasm] → D-Alanine [cytosol] + H+ [cytosol]

35. Ethanol reversible transport via diffusion (periplasm)
   Ethanol [periplasm] ⇌ Ethanol [cytosol]
   Genes: none (spontaneous)

36. Fatty-acid--CoA ligase (isobutanoate transport via vectoral Co-A coupling)
   ATP [cytosol] + Coenzyme A [cytosol] + H+ [periplasm] + Isobutyrate [periplasm] → AMP [cytosol] + H+ [cytosol] + Diphosphate [cytosol] + Isobutyryl-CoA [cytosol]
   Genes: WP_021234220.1

37. Fatty-acid--CoA ligase (butanoate transport via vectoral Co-A coupling)
   ATP [cytosol] + Coenzyme A [cytosol] + Butyrate (n-C4:0) [periplasm] + H+ [periplasm] → AMP [cytosol] + Butanoyl-CoA [cytosol] + H+ [cytosol] + Diphosphate [cytosol]
   Genes: WP_021234220.1

38. Fatty-acid--CoA ligase (isovalerate transport via vectoral Co-A coupling)
   ATP [cytosol] + Coenzyme A [cytosol] + H+ [periplasm] + 3-Methylbutanoic acid [periplasm] → AMP [cytosol] + H+ [cytosol] + Diphosphate [cytosol] + Isovaleryl-CoA [cytosol]
   Genes: WP_021234220.1

39. L-fucose transport via proton symport (periplasm)
   L-Fucose [periplasm] + H+ [periplasm] ⇌ L-Fucose [cytosol] + H+ [cytosol]
   Genes: WP_081673886.1

40. Fumarate transport via proton symport (2 H) (periplasm)
   Fumarate [periplasm] + 2 H+ [periplasm] → Fumarate [cytosol] + 2 H+ [cytosol]
   Genes: WP_021234682.1

41. Sn-glycerol-3-phosphoglycerol transport via ABC system (periplasm)
   ATP [cytosol] + H2O [cytosol] + Glycerophosphoglycerol [periplasm] → ADP [cytosol] + Glycerophosphoglycerol [cytosol] + H+ [cytosol] + Phosphate [cytosol]

42. D-galacturonate transport via proton symport, reversible (periplasm)
   D-Galacturonate [periplasm] + H+ [periplasm] ⇌ D-Galacturonate [cytosol] + H+ [cytosol]
   Genes: WP_021234449.1 or WP_031341566.1 or WP_040714359.1

43. D-gluconate transport via proton symport, reversible (periplasm)
   D-Gluconate [periplasm] + H+ [periplasm] ⇌ D-Gluconate [cytosol] + H+ [cytosol]
   Genes: WP_021234280.1

44. D-glucose transport in via proton symport (periplasm)
   D-Glucose [periplasm] + H+ [periplasm] → D-Glucose [cytosol] + H+ [cytosol]
   Genes: WP_021236055.1

45. D-glucuronate transport via proton symport, reversible (periplasm)
   D-Glucuronate [periplasm] + H+ [periplasm] ⇌ D-Glucuronate [cytosol] + H+ [cytosol]
   Genes: WP_021234449.1 or WP_031341566.1 or WP_040714359.1

46. L-glutamate transport via proton symport, reversible (periplasm)
   L-Glutamate [periplasm] + H+ [periplasm] ⇌ L-Glutamate [cytosol] + H+ [cytosol]
   Genes: WP_021234351.1

47. Glycine betaine transport via proton symport (periplasm)
   Glycine betaine [periplasm] + H+ [periplasm] → Glycine betaine [cytosol] + H+ [cytosol]
   Genes: WP_021232553.1

48. Sn-Glycerol 3-phosphate transport via ABC system (periplasm), EC 3.6.3.20
   ATP [cytosol] + H2O [cytosol] + Glycerol 3-phosphate [periplasm] → ADP [cytosol] + Glycerol 3-phosphate [cytosol] + H+ [cytosol] + Phosphate [cytosol]

49. Glycerol transport via channel (periplasm)
   Glycerol [cytosol] ⇌ Glycerol [periplasm]
   Genes: none (spontaneous)

50. H2O transport via diffusion (periplasm)
   H2O [periplasm] ⇌ H2O [cytosol]
   Genes: none (spontaneous)

51. Hexanoate transport via proton symport, reversible (periplasm)
   H+ [periplasm] + Hexanoate (n-C6:0) [periplasm] ⇌ H+ [cytosol] + Hexanoate (n-C6:0) [cytosol]

52. L-homoserineserine efflux via proton symport
   L-Homoserine [cytosol] + H+ [periplasm] → H+ [cytosol] + L-Homoserine [periplasm]
   Genes: WP_021232830.1 or WP_031341275.1

53. L-isoleucine reversible transport via proton symport (periplasm)
   H+ [periplasm] + L-Isoleucine [periplasm] ⇌ H+ [cytosol] + L-Isoleucine [cytosol]

54. Inosine transport in via proton symport (periplasm)
   H+ [periplasm] + Inosine [periplasm] ⇌ H+ [cytosol] + Inosine [cytosol]

55. Lactose transport via proton aniport (periplasm)
   Lactose [cytosol] + H+ [periplasm] → H+ [cytosol] + Lactose [periplasm]
   Genes: WP_021234760.1

56. D-Malate transport via proton symport (2 H) (periplasm)
   2 H+ [periplasm] + D-Malate [periplasm] → 2 H+ [cytosol] + D-Malate [cytosol]
   Genes: WP_021234682.1

57. Malate transport via proton symport (2 H) (periplasm)
   2 H+ [periplasm] + L-Malate [periplasm] → 2 H+ [cytosol] + L-Malate [cytosol]
   Genes: WP_021234682.1

58. Methanol reversible transport via diffusion (periplasm)
   Methanol [periplasm] ⇌ Methanol [cytosol]
   Genes: none (spontaneous)

59. Oxaloacetate transport via proton symport 2 H  periplasm
   2 H+ [periplasm] + Oxaloacetate [periplasm] → 2 H+ [cytosol] + Oxaloacetate [cytosol]
   Genes: WP_021232830.1 or WP_021234682.1

60. Orotate transport via proton symport (2 H) (periplasm)
   2 H+ [periplasm] + Orotate [periplasm] → 2 H+ [cytosol] + Orotate [cytosol]
   Genes: WP_021234682.1

61. Oxalate:Formate antiporter (periplasm)
   Formate [cytosol] + Oxalate [periplasm] ⇌ Oxalate [cytosol] + Formate [periplasm]

62. Phosphatidate transport via ABC system (n-C12:0, periplasm)
   ATP [cytosol] + H2O [cytosol] + 1,2-didodecanoyl-sn-glycerol 3-phosphate [cytosol] → ADP [cytosol] + H+ [cytosol] + Phosphate [cytosol] + 1,2-didodecanoyl-sn-glycerol 3-phosphate [periplasm]
   Genes: WP_021232223.1

63. Phosphatidate transport via ABC system (n-C14:0, periplasm)
   ATP [cytosol] + H2O [cytosol] + 1,2-ditetradecanoyl-sn-glycerol 3-phosphate [cytosol] → ADP [cytosol] + H+ [cytosol] + Phosphate [cytosol] + 1,2-ditetradecanoyl-sn-glycerol 3-phosphate [periplasm]
   Genes: WP_021232223.1

64. Phosphatidate transport via ABC system (n-C14:1, periplasm)
   ATP [cytosol] + H2O [cytosol] + 1,2-ditetradec-7-enoyl-sn-glycerol 3-phosphate [cytosol] → ADP [cytosol] + H+ [cytosol] + Phosphate [cytosol] + 1,2-ditetradec-7-enoyl-sn-glycerol 3-phosphate [periplasm]
   Genes: WP_021232223.1

65. Phosphatidate transport via ABC system (n-C16:0, periplasm)
   ATP [cytosol] + H2O [cytosol] + 1,2-dihexadecanoyl-sn-glycerol 3-phosphate [cytosol] → ADP [cytosol] + H+ [cytosol] + Phosphate [cytosol] + 1,2-dihexadecanoyl-sn-glycerol 3-phosphate [periplasm]
   Genes: WP_021232223.1

66. Phosphatidate transport via ABC system (n-C16:1, periplasm)
   ATP [cytosol] + H2O [cytosol] + 1,2-dihexadec-9-enoyl-sn-glycerol 3-phosphate [cytosol] → ADP [cytosol] + H+ [cytosol] + Phosphate [cytosol] + 1,2-dihexadec-9-enoyl-sn-glycerol 3-phosphate [periplasm]
   Genes: WP_021232223.1

67. Phosphatidate transport via ABC system (n-C18:0, periplasm)
   ATP [cytosol] + H2O [cytosol] + 1,2-dioctadecanoyl-sn-glycerol 3-phosphate [cytosol] → ADP [cytosol] + H+ [cytosol] + Phosphate [cytosol] + 1,2-dioctadecanoyl-sn-glycerol 3-phosphate [periplasm]
   Genes: WP_021232223.1

68. Phosphatidate transport via ABC system (n-C18:1, periplasm)
   ATP [cytosol] + H2O [cytosol] + 1,2-dioctadec-11-enoyl-sn-glycerol 3-phosphate [cytosol] → ADP [cytosol] + H+ [cytosol] + Phosphate [cytosol] + 1,2-dioctadec-11-enoyl-sn-glycerol 3-phosphate [periplasm]
   Genes: WP_021232223.1

69. Phenylacetic acid transport via sodium symport MSF
   Sodium [periplasm] + Phenylacetic acid [periplasm] ⇌ Sodium [cytosol] + Phenylacetic acid [cytosol]

70. Phosphatidylethanolamine transport via ABC system (n-C12:0, periplasm)
   ATP [cytosol] + H2O [cytosol] + Phosphatidylethanolamine (didodecanoyl, n-C12:0) [cytosol] → ADP [cytosol] + H+ [cytosol] + Phosphate [cytosol] + Phosphatidylethanolamine (didodecanoyl, n-C12:0) [periplasm]
   Genes: WP_021232223.1 or WP_021235063.1

71. Phosphatidylethanolamine transport via ABC system (n-C14:0, periplasm)
   ATP [cytosol] + H2O [cytosol] + Phosphatidylethanolamine (ditetradecanoyl, n-C14:0) [cytosol] → ADP [cytosol] + H+ [cytosol] + Phosphate [cytosol] + Phosphatidylethanolamine (ditetradecanoyl, n-C14:0) [periplasm]
   Genes: WP_021232223.1

72. Phosphatidylethanolamine transport via ABC system (n-C14:1, periplasm)
   ATP [cytosol] + H2O [cytosol] + Phosphatidylethanolamine (ditetradec-7-enoyl, n-C14:1) [cytosol] → ADP [cytosol] + H+ [cytosol] + Phosphate [cytosol] + Phosphatidylethanolamine (ditetradec-7-enoyl, n-C14:1) [periplasm]
   Genes: WP_021232223.1

73. Phosphatidylethanolamine transport via ABC system (n-C16:0, periplasm)
   ATP [cytosol] + H2O [cytosol] + Phosphatidylethanolamine (dihexadecanoyl, n-C16:0) [cytosol] → ADP [cytosol] + H+ [cytosol] + Phosphate [cytosol] + Phosphatidylethanolamine (dihexadecanoyl, n-C16:0) [periplasm]
   Genes: WP_021232223.1 or WP_021235063.1

74. Phosphatidylethanolamine transport via ABC system (n-C16:1, periplasm)
   ATP [cytosol] + H2O [cytosol] + Phosphatidylethanolamine (dihexadec-9enoyl, n-C16:1) [cytosol] → ADP [cytosol] + H+ [cytosol] + Phosphate [cytosol] + Phosphatidylethanolamine (dihexadec-9enoyl, n-C16:1) [periplasm]
   Genes: WP_021232223.1 or WP_021235063.1

75. Phosphatidylethanolamine transport via ABC system (n-C18:0, periplasm)
   ATP [cytosol] + H2O [cytosol] + Phosphatidylethanolamine (dioctadecanoyl, n-C18:0) [cytosol] → ADP [cytosol] + H+ [cytosol] + Phosphate [cytosol] + Phosphatidylethanolamine (dioctadecanoyl, n-C18:0) [periplasm]
   Genes: WP_021232223.1 or WP_021235063.1

76. Phosphatidylethanolamine transport via ABC system (n-C18:1, periplasm)
   ATP [cytosol] + H2O [cytosol] + Phosphatidylethanolamine (dioctadec-11-enoyl, n-C18:1) [cytosol] → ADP [cytosol] + H+ [cytosol] + Phosphate [cytosol] + Phosphatidylethanolamine (dioctadec-11-enoyl, n-C18:1) [periplasm]
   Genes: WP_021232223.1 or WP_021235063.1

77. Phosphatidylglycerol transport via ABC system (n-C12:0, periplasm)
   ATP [cytosol] + H2O [cytosol] + Phosphatidylglycerol (didodecanoyl, n-C12:0) [cytosol] → ADP [cytosol] + H+ [cytosol] + Phosphate [cytosol] + Phosphatidylglycerol (didodecanoyl, n-C12:0) [periplasm]
   Genes: WP_021232223.1

78. Phosphatidylglycerol transport via ABC system (n-C14:0, periplasm)
   ATP [cytosol] + H2O [cytosol] + Phosphatidylglycerol (ditetradecanoyl, n-C14:0) [cytosol] → ADP [cytosol] + H+ [cytosol] + Phosphate [cytosol] + Phosphatidylglycerol (ditetradecanoyl, n-C14:0) [periplasm]
   Genes: WP_021232223.1

79. Phosphatidylglycerol transport via ABC system (n-C14:1, periplasm)
   ATP [cytosol] + H2O [cytosol] + Phosphatidylglycerol (ditetradec-7-enoyl, n-C14:1) [cytosol] → ADP [cytosol] + H+ [cytosol] + Phosphate [cytosol] + Phosphatidylglycerol (ditetradec-7-enoyl, n-C14:1) [periplasm]
   Genes: WP_021232223.1

80. Phosphatidylglycerol transport via ABC system (n-C16:0, periplasm)
   ATP [cytosol] + H2O [cytosol] + Phosphatidylglycerol (dihexadecanoyl, n-C16:0) [cytosol] → ADP [cytosol] + H+ [cytosol] + Phosphate [cytosol] + Phosphatidylglycerol (dihexadecanoyl, n-C16:0) [periplasm]
   Genes: WP_021232223.1

81. Phosphatidylglycerol transport via ABC system (n-C16:1, periplasm)
   ATP [cytosol] + H2O [cytosol] + Phosphatidylglycerol (dihexadec-9-enoyl, n-C16:1) [cytosol] → ADP [cytosol] + H+ [cytosol] + Phosphate [cytosol] + Phosphatidylglycerol (dihexadec-9-enoyl, n-C16:1) [periplasm]
   Genes: WP_021232223.1

82. Phosphatidylglycerol transport via ABC system (n-C18:0, periplasm)
   ATP [cytosol] + H2O [cytosol] + Phosphatidylglycerol (dioctadecanoyl, n-C18:0) [cytosol] → ADP [cytosol] + H+ [cytosol] + Phosphate [cytosol] + Phosphatidylglycerol (dioctadecanoyl, n-C18:0) [periplasm]
   Genes: WP_021232223.1

83. Phosphatidylglycerol transport via ABC system (n-C18:1, periplasm)
   ATP [cytosol] + H2O [cytosol] + Phosphatidylglycerol (dioctadec-11-enoyl, n-C18:1) [cytosol] → ADP [cytosol] + H+ [cytosol] + Phosphate [cytosol] + Phosphatidylglycerol (dioctadec-11-enoyl, n-C18:1) [periplasm]
   Genes: WP_021232223.1

84. Phosphatidylglycerophosphate transport via ABC system (n-C12:0, periplasm)
   ATP [cytosol] + H2O [cytosol] + Phosphatidylglycerophosphate (didodecanoyl, n-C12:0) [cytosol] → ADP [cytosol] + H+ [cytosol] + Phosphate [cytosol] + Phosphatidylglycerophosphate (didodecanoyl, n-C12:0) [periplasm]
   Genes: WP_021232223.1 or WP_021235063.1

85. Phosphatidylglycerophosphate transport via ABC system (n-C14:0, periplasm)
   ATP [cytosol] + H2O [cytosol] + Phosphatidylglycerophosphate (ditetradecanoyl, n-C14:0) [cytosol] → ADP [cytosol] + H+ [cytosol] + Phosphate [cytosol] + Phosphatidylglycerophosphate (ditetradecanoyl, n-C14:0) [periplasm]
   Genes: WP_021232223.1

86. Phosphatidylglycerophosphate transport via ABC system (n-C14:1, periplasm)
   ATP [cytosol] + H2O [cytosol] + Phosphatidylglycerophosphate (ditetradec-7-enoyl, n-C14:1) [cytosol] → ADP [cytosol] + H+ [cytosol] + Phosphate [cytosol] + Phosphatidylglycerophosphate (ditetradec-7-enoyl, n-C14:1) [periplasm]
   Genes: WP_021232223.1

87. Phosphatidylglycerophosphate transport via ABC system (n-C16:0, periplasm)
   ATP [cytosol] + H2O [cytosol] + Phosphatidylglycerophosphate (dihexadecanoyl, n-C16:0) [cytosol] → ADP [cytosol] + H+ [cytosol] + Phosphate [cytosol] + Phosphatidylglycerophosphate (dihexadecanoyl, n-C16:0) [periplasm]
   Genes: WP_021232223.1 or WP_021235063.1

88. Phosphatidylglycerophosphate transport via ABC system (n-C16:1, periplasm)
   ATP [cytosol] + H2O [cytosol] + Phosphatidylglycerophosphate (dihexadec-9-enoyl, n-C16:1) [cytosol] → ADP [cytosol] + H+ [cytosol] + Phosphate [cytosol] + Phosphatidylglycerophosphate (dihexadec-9-enoyl, n-C16:1) [periplasm]
   Genes: WP_021232223.1 or WP_021235063.1

89. Phosphatidylglycerophosphate transport via ABC system (n-C18:0, periplasm)
   ATP [cytosol] + H2O [cytosol] + Phosphatidylglycerophosphate (dioctadecanoyl, n-C18:0) [cytosol] → ADP [cytosol] + H+ [cytosol] + Phosphate [cytosol] + Phosphatidylglycerophosphate (dioctadecanoyl, n-C18:0) [periplasm]
   Genes: WP_021232223.1 or WP_021235063.1

90. Phosphatidylglycerophosphate transport via ABC system (n-C18:1, periplasm)
   ATP [cytosol] + H2O [cytosol] + Phosphatidylglycerophosphate (dioctadec-11-enoyl, n-C18:1) [cytosol] → ADP [cytosol] + H+ [cytosol] + Phosphate [cytosol] + Phosphatidylglycerophosphate (dioctadec-11-enoyl, n-C18:1) [periplasm]
   Genes: WP_021232223.1 or WP_021235063.1

91. Inorganic diphosphatase (one proton translocation) (periplasm), EC 3.6.1.1
   H2O [cytosol] + Diphosphate [cytosol] → 2 Phosphate [cytosol] + H+ [periplasm]
   Genes: WP_021234567.1

92. H+/Propionate symporter (periplasm)
   H+ [periplasm] + Propionate (n-C3:0) [periplasm] → H+ [cytosol] + Propionate (n-C3:0) [cytosol]

93. L-Prolinylglycine (Pro-Gly) transport via ABC system (periplasm)
   ATP [cytosol] + H2O [cytosol] + L-Prolinylglycine [periplasm] → ADP [cytosol] + H+ [cytosol] + Phosphate [cytosol] + L-Prolinylglycine [cytosol]

94. L-proline reversible transport via proton symport (periplasm)
   H+ [periplasm] + L-Proline [periplasm] ⇌ H+ [cytosol] + L-Proline [cytosol]
   Genes: WP_021232553.1 or WP_021236126.1

95. Putrescine transport via ABC system (periplasm), EC 3.6.3.31
   ATP [cytosol] + H2O [cytosol] + Putrescine [periplasm] → ADP [cytosol] + H+ [cytosol] + Phosphate [cytosol] + Putrescine [cytosol]
   Genes: WP_021235455.1

96. L-rhamnose transport via proton symport (periplasm)
   H+ [periplasm] + L-Rhamnose [periplasm] → H+ [cytosol] + L-Rhamnose [cytosol]
   Genes: WP_021232474.1

97. Salmochelin S4 transport via ABC system periplasm
   ATP [cytosol] + H2O [cytosol] + Salmochelin-S4 [cytosol] → ADP [cytosol] + H+ [cytosol] + Phosphate [cytosol] + Salmochelin-S4 [periplasm]
   Genes: WP_021234041.1

98. Shikimate transport in via proton symport (periplasm)
   H+ [periplasm] + Shikimate [periplasm] → H+ [cytosol] + Shikimate [cytosol]
   Genes: WP_021233668.1 or WP_031341490.1

99. Sulfite transport via ABC system (periplasm)
   ATP [cytosol] + H2O [cytosol] + Sulfite [periplasm] → ADP [cytosol] + H+ [cytosol] + Phosphate [cytosol] + Sulfite [cytosol]
   Genes: WP_021232133.1 and WP_021232135.1 and WP_031341313.1 and WP_081673849.1

100. Spermidine transport out via proton antiport (periplasm)
   Spermidine [cytosol] + H+ [periplasm] → H+ [cytosol] + Spermidine [periplasm]
   Genes: WP_021232074.1 and WP_021233486.1

101. Succinate transport via proton symport (2 H) (periplasm)
   2 H+ [periplasm] + Succinate [periplasm] → 2 H+ [cytosol] + Succinate [cytosol]
   Genes: WP_021234682.1

102. Taurine transport via ABC system (periplasm), EC 3.6.3.36
   ATP [cytosol] + H2O [cytosol] + Taurine [periplasm] → ADP [cytosol] + H+ [cytosol] + Phosphate [cytosol] + Taurine [cytosol]

103. Thymidine transport in via proton symport (periplasm)
   H+ [periplasm] + Thymidine [periplasm] ⇌ H+ [cytosol] + Thymidine [cytosol]

104. UHBZ1t LPAREN pp RPAREN
   H+ [periplasm] + 4-Hydroxybenzoate [periplasm] ⇌ 4-Hydroxybenzoate [cytosol] + H+ [cytosol]
   Genes: WP_040713234.1

105. Vanillateproton symport transport
   H+ [periplasm] + Vanillate [periplasm] ⇌ H+ [cytosol] + Vanillate [cytosol]
   Genes: WP_021232508.1

106. Vanillinproton symport transport
   H+ [periplasm] + Vanillin [periplasm] ⇌ H+ [cytosol] + Vanillin [cytosol]
   Genes: WP_021232508.1

107. L-arabinose transport via proton symport (periplasm)
   L-Arabinose [periplasm] + H+ [periplasm] ⇌ L-Arabinose [cytosol] + H+ [cytosol]
   Genes: WP_081674031.1

108. L-arabinose transport via proton antiport (periplasm)
   L-Arabinose [cytosol] + H+ [periplasm] → H+ [cytosol] + L-Arabinose [periplasm]
   Genes: WP_021234760.1

109. D-carnitine outward transport (H+ antiport)
   D-Carnitine [periplasm] + H+ [periplasm] ⇌ D-Carnitine [cytosol] + H+ [cytosol]
   Genes: WP_021232553.1

110. L-carnitine/D-carnitine antiporter (periplasm)
   D-Carnitine [cytosol] + L-Carnitine [periplasm] → L-Carnitine [cytosol] + D-Carnitine [periplasm]

111. D-arabinose transport via proton symport (periplasm)
   H+ [periplasm] + D Arabinose [periplasm] → H+ [cytosol] + D Arabinose [cytosol]
   Genes: WP_081674031.1

112. D-arabinose transport via proton antiport (periplasm)
   H+ [periplasm] + D Arabinose [cytosol] → H+ [cytosol] + D Arabinose [periplasm]
   Genes: WP_021234760.1 or WP_031343201.1

113. Glutathione export via ABC system (cytoplasm to periplasm)
   ATP [cytosol] + Reduced glutathione [cytosol] + H2O [cytosol] → ADP [cytosol] + H+ [cytosol] + Phosphate [cytosol] + Reduced glutathione [periplasm]
   Genes: (WP_021234041.1 and WP_031342097.1) or (WP_031342097.1 and WP_081673975.1)

114. Reduced glutathione via ABC system (periplasm)
   ATP [cytosol] + H2O [cytosol] + Reduced glutathione [periplasm] → ADP [cytosol] + Reduced glutathione [cytosol] + H+ [cytosol] + Phosphate [cytosol]

115. Indole transport via proton symport, irreversible (periplasm)
   H+ [cytosol] + Indole [cytosol] → H+ [periplasm] + Indole [periplasm]
   Genes: WP_021234157.1 or (WP_021234156.1 and WP_021234157.1) or (WP_021234156.1 and WP_021234157.1 and WP_021234897.1)

116. Indole transport via proton symport, reversible (periplasm)
   H+ [periplasm] + Indole [periplasm] ⇌ H+ [cytosol] + Indole [cytosol]

117. Melibiose transport in via symport (periplasm)
   H+ [periplasm] + Melibiose [periplasm] → H+ [cytosol] + Melibiose [cytosol]
   Genes: WP_052018431.1

118. Melibiose transport in via antiport (periplasm)
   Melibiose [cytosol] + H+ [periplasm] → H+ [cytosol] + Melibiose [periplasm]
   Genes: WP_021234760.1

119. L-threonine efflux transport via proton antiport (periplasm)
   L-Threonine [cytosol] + H+ [periplasm] → H+ [cytosol] + L-Threonine [periplasm]
   Genes: WP_021232830.1

120. L-threonine reversible transport via proton symport (periplasm)
   H+ [periplasm] + L-Threonine [periplasm] ⇌ H+ [cytosol] + L-Threonine [cytosol]

Genes: WP_040713234.1, WP_031341490.1, WP_021232534.1, WP_021234682.1, WP_031343287.1, WP_081674031.1, WP_021234760.1, WP_021235760.1, WP_021233518.1, WP_021234351.1, WP_081674005.1, WP_021232553.1, WP_021232133.1, WP_021232135.1, WP_031341313.1, WP_081673849.1, WP_021234041.1, WP_031342097.1, WP_081673975.1, WP_031343201.1, WP_021234220.1, WP_081673886.1, WP_021234449.1, WP_031341566.1, WP_040714359.1, WP_021234280.1, WP_021236055.1, WP_021232830.1, WP_031341275.1, WP_021234157.1, WP_021234156.1, WP_021234897.1, WP_052018431.1, WP_021232223.1, WP_021235063.1, WP_021234567.1, WP_021236126.1, WP_021235455.1, WP_021232474.1, WP_021233668.1, WP_021232074.1, WP_021233486.1, WP_021232508.1